# LOC106303917 targets

Organism: Brassica oleracea
Source: PlantRegMap
Method: promoter motif matches that lie in conserved elements or pass the FunTFBS conservation filter

Targets with a functional binding site (FunTFBS) (30):
LOC106296624, LOC106294454, LOC106338670, LOC106317839, LOC106323684, LOC106335550, LOC106342666, LOC106311749, LOC106330166, LOC106308423, LOC106303831, LOC106299865, LOC106324433, LOC106296446, LOC106310257, LOC106292646, LOC106300647, LOC106330991, LOC106336259, LOC106295706, LOC106301803, LOC106308429, LOC106312143, LOC106296872, LOC106314946,
LOC106320386, LOC106300814, LOC106305548, LOC106313017, LOC106292745

Targets with a motif in a conserved element (146):
atp4, LOC106292657, LOC106292707, LOC106292956, LOC106293318, LOC106293363, LOC106293434, LOC106293571, LOC106293800, LOC106293900, LOC106294392, LOC106294732, LOC106294918, LOC106295371, LOC106295559, LOC106295702, LOC106295747, LOC106296041, LOC106296756, LOC106296881, LOC106297120, LOC106297181, LOC106298733, LOC106299170, LOC106299841,
LOC106300158, LOC106301002, LOC106301220, LOC106302148, LOC106302884, LOC106303232, LOC106303778, LOC106304411, LOC106304510, LOC106304521, LOC106305179, LOC106305408, LOC106305634, LOC106305822, LOC106305967, LOC106306233, LOC106306493, LOC106307040, LOC106307156, LOC106307207, LOC106307214, LOC106307663, LOC106307776, LOC106308360, LOC106309453,
LOC106309582, LOC106310228, LOC106310320, LOC106310507, LOC106310838, LOC106311371, LOC106311488, LOC106311776, LOC106312428, LOC106312920, LOC106312960, LOC106313080, LOC106313324, LOC106313406, LOC106313488, LOC106313826, LOC106314592, LOC106314740, LOC106314999, LOC106316566, LOC106316690, LOC106317075, LOC106317385, LOC106317588, LOC106318354,
LOC106318963, LOC106320008, LOC106320795, LOC106322859, LOC106323250, LOC106323261, LOC106323372, LOC106324220, LOC106324643, LOC106324880, LOC106325110, LOC106325550, LOC106325802, LOC106326664, LOC106326948, LOC106327306, LOC106327584, LOC106327624, LOC106327777, LOC106327853, LOC106328038, LOC106328411, LOC106329347, LOC106329585, LOC106330123,
LOC106331546, LOC106331938, LOC106332060, LOC106332270, LOC106332277, LOC106332445, LOC106333327, LOC106333457, LOC106333664, LOC106333747, LOC106334141, LOC106334331, LOC106334925, LOC106334963, LOC106335444, LOC106335604, LOC106335688, LOC106335712, LOC106335995, LOC106336492, LOC106336832, LOC106336987, LOC106337244, LOC106337501, LOC106338787,
LOC106339323, LOC106340133, LOC106340717, LOC106340754, LOC106341882, LOC106342405, LOC106342435, LOC106343234, LOC106343903, LOC106344039, LOC106344085, LOC106344193, LOC106344539, LOC106344698, LOC106344735, LOC106344835, LOC106344980, LOC106344982, nad4L, orf100a, TRNAR-ACG

Product: agamous-like MADS-box protein AGL16
